23S rRNA modification in Xylophilus rhododendri KACC 21265

Genome GCF_009906855.1 (Betaproteobacteria); 7 of 12 orthologous groups present.

- RlmE, 23S rRNA U2552 (ribose-2'-O)-methylase RlmE/FtsJ (COG0293; EC 2.1.1.166): GT347_RS02545 (WP_160550480.1, 221 aa)
- RlmH, 23S rRNA pseudoU1915 N3-methylase RlmH (COG1576; EC 2.1.1.177): GT347_RS03385 (WP_160550628.1, 155 aa)
- RlmJ, 23S rRNA A2030 N6-methylase RlmJ (COG2961; EC 2.1.1.266): GT347_RS17470 (WP_160553418.1, 302 aa)
- RlmK, 23S rRNA G2069 N7-methylase RlmK or C1962 C5-methylase RlmI (COG1092; EC 2.1.1.264): GT347_RS06715 (WP_160551229.1, 317 aa), GT347_RS18175 (WP_160553545.1, 400 aa)
- RlmL, 23S rRNA G2445 N2-methylase RlmL (COG0116; EC 2.1.1.173): GT347_RS12100 (WP_160552187.1, 415 aa)
- RlmN, 23S rRNA A2503 and tRNA A37 adenine C2-methylase RlmN (COG0820; EC 2.1.1.192): GT347_RS08295 (WP_160551512.1, 349 aa), GT347_RS23940 (WP_160554575.1, 381 aa)
- RluA, 23S rRNA- or tRNA-specific pseudouridine synthase RluA (COG0564; EC 5.4.99.28;EC 5.4.99.29): GT347_RS06240 (WP_229722738.1, 303 aa), GT347_RS08630 (WP_160551571.1, 313 aa), GT347_RS23920 (WP_229722944.1, 325 aa), GT347_RS26575 (WP_160555049.1, 213 aa)
Not found in this genome: RlmF (COG3129), RlmM (COG2933), RlhA (COG0826), MrnC (COG1939), YhaM (COG3481)
